Arginine and proline metabolism - Geobacillus thermodenitrificans
KEGG pathway gtn00330
Organism: Geobacillus thermodenitrificans (Prokaryotes > Bacteria > Bacilli > Geobacillus)
Projected from a reference pathway through KEGG orthologs, so not all of it need apply to this organism.
Class: Metabolism > Amino acid metabolism

[Polyamine biosynthesis, arginine => agmatine => putrescine => spermidine (module M00133, complete in this genome)]
1) L-Arginine => Agmatine. L-Arginine <=> Agmatine + CO2 (R00566, EC 4.1.1.19). Catalysed by arginine decarboxylase: GTNG_0929.
2) Agmatine => Putrescine. Agmatine + H2O <=> Putrescine + Urea (R01157, EC 3.5.3.11). Catalysed by agmatinase: GTNG_3349, GTNG_1830.
3) New starting compound: S-Adenosyl-L-methionine => S-Adenosylmethioninamine. S-Adenosyl-L-methionine + H+ <=> S-Adenosylmethioninamine + CO2 (R00178, EC 4.1.1.50). Catalysed by S-adenosylmethionine decarboxylase: GTNG_2649, GTNG_1253, GTNG_1548.
4) S-Adenosylmethioninamine + Putrescine => Spermidine. S-Adenosylmethioninamine + Putrescine <=> 5'-Methylthioadenosine + Spermidine (R01920, EC 2.5.1.16). Catalysed by spermidine synthase: GTNG_3350, GTNG_1637.

[Proline metabolism (module M00972, complete in this genome)]
1) L-Ornithine <=> L-Glutamate 5-semialdehyde. L-Ornithine + 2-Oxoglutarate <=> L-Glutamate 5-semialdehyde + L-Glutamate (R00667, EC 2.6.1.13). Catalysed by ornithine--oxo-acid transaminase: GTNG_0170.
2) L-Glutamate 5-semialdehyde <=> (S)-1-Pyrroline-5-carboxylate. L-Glutamate 5-semialdehyde <=> (S)-1-Pyrroline-5-carboxylate + H2O (R03314). Non-enzymatic.
3) (S)-1-Pyrroline-5-carboxylate <=> L-Proline. L-Proline + NAD+ <=> (S)-1-Pyrroline-5-carboxylate + NADH + H+ (R01248, EC 1.5.1.2). Catalysed by pyrroline-5-carboxylate reductase: GTNG_2261. Alternatively: L-Proline + NADP+ <=> (S)-1-Pyrroline-5-carboxylate + NADPH + H+ (R01251, EC 1.5.1.2). Catalysed by pyrroline-5-carboxylate reductase: GTNG_2261.
4) L-Proline => (S)-1-Pyrroline-5-carboxylate. L-Proline + Quinone <=> (S)-1-Pyrroline-5-carboxylate + Hydroquinone (R01253, EC 1.5.5.2). Catalysed by proline dehydrogenase: GTNG_2962.

[Proline biosynthesis, glutamate => proline (module M00015, complete in this genome)]
1) L-Glutamate => L-Glutamyl 5-phosphate. ATP + L-Glutamate <=> ADP + L-Glutamyl 5-phosphate (R00239, EC 2.7.2.11). Catalysed by glutamate 5-kinase: GTNG_1932.
2) L-Glutamyl 5-phosphate => L-Glutamate 5-semialdehyde. L-Glutamate 5-semialdehyde + Orthophosphate + NADP+ <=> L-Glutamyl 5-phosphate + NADPH + H+ (R03313, EC 1.2.1.41). Catalysed by glutamate-5-semialdehyde dehydrogenase: GTNG_1933.
3) L-Glutamate 5-semialdehyde <=> (S)-1-Pyrroline-5-carboxylate. L-Glutamate 5-semialdehyde <=> (S)-1-Pyrroline-5-carboxylate + H2O (R03314). Non-enzymatic.
4) (S)-1-Pyrroline-5-carboxylate <=> L-Proline. Reaction R01251 (GTNG_2261), as in step 3 of module M00972.

[GABA biosynthesis, eukaryotes, putrescine => GABA (module M00135, partly present)]
1) Putrescine => N-Acetylputrescine. Reaction R01156. No gene is listed for this step.
2) N-Acetylputrescine => N4-Acetylaminobutanal. N-Acetylputrescine + H2O + Oxygen <=> N4-Acetylaminobutanal + Ammonia + Hydrogen peroxide (R04025, EC 1.4.3.4). Catalysed by monoamine oxidase: GTNG_0259.
3) N4-Acetylaminobutanal => 4-Acetamidobutanoate. N4-Acetylaminobutanal + NAD+ + H2O <=> 4-Acetamidobutanoate + NADH + H+ (R05050, EC 1.2.1.3). Catalysed by aldehyde dehydrogenase (NAD+): GTNG_0293, paaZ (GTNG_1922).
4) 4-Acetamidobutanoate => 4-Aminobutanoate. Reaction R01987. No gene is listed for this step.

[Further reactions]
L-Glutamate 5-semialdehyde => L-Glutamate. L-Glutamate 5-semialdehyde + NADP+ + H2O <=> L-Glutamate + NADPH + H+ (R13148, EC 1.2.1.88). Catalysed by 1-pyrroline-5-carboxylate dehydrogenase: GTNG_0169.
L-Arginine => L-Ornithine. L-Arginine + H2O <=> L-Ornithine + Urea (R00551, EC 3.5.3.1). Catalysed by arginase: GTNG_0145.
4-Aminobutyraldehyde => 4-Aminobutanoate. 4-Aminobutyraldehyde + NADP+ + H2O <=> 4-Aminobutanoate + NADPH + H+ (R01986, EC 1.2.1.3). Catalysed by aldehyde dehydrogenase (NAD+): GTNG_0293, paaZ.
4-Aminobutyraldehyde => 4-Aminobutanoate. 4-Aminobutyraldehyde + NAD+ + H2O <=> 4-Aminobutanoate + NADH + H+ (R02549, EC 1.2.1.3). Catalysed by aldehyde dehydrogenase (NAD+): GTNG_0293, paaZ.
L-Glutamate 5-semialdehyde => L-Glutamate. L-Glutamate 5-semialdehyde + NAD+ + H2O <=> L-Glutamate + NADH + H+ (R00245, EC 1.2.1.88). Catalysed by 1-pyrroline-5-carboxylate dehydrogenase: GTNG_0169.
(S)-1-Pyrroline-5-carboxylate => L-Glutamate. (S)-1-Pyrroline-5-carboxylate + NAD+ + 2 H2O <=> L-Glutamate + NADH + H+ (R00707, EC 1.2.1.88). Catalysed by 1-pyrroline-5-carboxylate dehydrogenase: GTNG_0169.
L-1-Pyrroline-3-hydroxy-5-carboxylate => Hydroxyproline. Hydroxyproline + NAD+ <=> L-1-Pyrroline-3-hydroxy-5-carboxylate + NADH + H+ (R03291, EC 1.5.1.2). Catalysed by pyrroline-5-carboxylate reductase: GTNG_2261.
L-1-Pyrroline-3-hydroxy-5-carboxylate => Hydroxyproline. Hydroxyproline + NADP+ <=> L-1-Pyrroline-3-hydroxy-5-carboxylate + NADPH + H+ (R03293, EC 1.5.1.2). Catalysed by pyrroline-5-carboxylate reductase: GTNG_2261.
L-4-Hydroxyglutamate semialdehyde => L-erythro-4-Hydroxyglutamate. L-erythro-4-Hydroxyglutamate + NADH + H+ <=> L-4-Hydroxyglutamate semialdehyde + NAD+ + H2O (R05051, EC 1.2.1.88). Catalysed by 1-pyrroline-5-carboxylate dehydrogenase: GTNG_0169.
L-erythro-4-Hydroxyglutamate => (4R)-4-Hydroxy-2-oxoglutarate. L-erythro-4-Hydroxyglutamate + 2-Oxoglutarate <=> (4R)-4-Hydroxy-2-oxoglutarate + L-Glutamate (R05052, EC 2.6.1.1). Catalysed by aspartate aminotransferase: GTNG_2107.
L-erythro-4-Hydroxyglutamate => (4R)-4-Hydroxy-2-oxoglutarate. D-Aspartate + (4R)-4-Hydroxy-2-oxoglutarate <=> Oxaloacetate + L-erythro-4-Hydroxyglutamate (R05053, EC 2.6.1.21). Catalysed by D-alanine transaminase: GTNG_0579.
L-1-Pyrroline-3-hydroxy-5-carboxylate => L-erythro-4-Hydroxyglutamate. L-1-Pyrroline-3-hydroxy-5-carboxylate + NAD+ + 2 H2O <=> L-erythro-4-Hydroxyglutamate + NADH + H+ (R04444, EC 1.2.1.88). Catalysed by 1-pyrroline-5-carboxylate dehydrogenase: GTNG_0169.
L-1-Pyrroline-3-hydroxy-5-carboxylate => L-erythro-4-Hydroxyglutamate. L-1-Pyrroline-3-hydroxy-5-carboxylate + NADP+ + 2 H2O <=> L-erythro-4-Hydroxyglutamate + NADPH + H+ (R04445, EC 1.2.1.88). Catalysed by 1-pyrroline-5-carboxylate dehydrogenase: GTNG_0169.

[Modules complete in this genome]
Polyamine biosynthesis, arginine => agmatine => putrescine => spermidine (M00133)
Proline biosynthesis, glutamate => proline (M00015)
Proline degradation, proline => glutamate (M00970)
Proline metabolism (M00972)
